One subsystem of EMBL GEMs Clostridium estertheticum subsp estertheticum DSM 8809, a genome-scale metabolic model of Clostridium estertheticum subsp estertheticum DSM 8809: 3 reactions and 2 genes.
The model file names no subsystems; reactions are grouped by the subsystem or pathway that their identifiers have in BiGG, VMH, KEGG or MetaCyc, so a group may be only a fragment of its pathway.

- ATP + Deamino-NAD+ + L-Glutamine + H2O => AMP + L-Glutamate + H+ + NAD+ + Diphosphate in the cytosol. Nicotinate-mononucleotide adenylyltransferase (EC 6.3.5.1), encoded by LL032_RS12480.
- H2O + NMN => Phosphate + N Ribosylnicotinamide C11H15N2O5 in the cytosol. Nicotinamide ribonucleotide phosphohydrolase (EC 3.1.3.5), encoded by surE.
- Phosphate + N Ribosylnicotinamide C11H15N2O5 <=> H+ + Nicotinamide + Alpha-D-Ribose 1-phosphate in the cytosol. Purine nucleoside phosphorylase (EC 2.4.2.1), no gene assigned.

Genes: LL032_RS12480, surE

Subsystem: NAD Metabolism